A KEGG organism pathway
Organism: Agrobacterium pusense CFBP5875 (Prokaryotes > Bacteria > Alphaproteobacteria > Agrobacterium)
The steps and any description are KEGG's general ones. This genome's genes are matched to them by orthology.

Reaction sequence 1:
1. Glycerone phosphate <=> D-Glyceraldehyde 3-phosphate. D-Glyceraldehyde 3-phosphate <=> Glycerone phosphate (R01015, EC 5.3.1.1). Catalysed by triosephosphate isomerase (TIM): CFBP5875_06725.
2. D-Glyceraldehyde 3-phosphate <=> 3-Phospho-D-glyceroyl phosphate. D-Glyceraldehyde 3-phosphate + Orthophosphate + NAD+ <=> 3-Phospho-D-glyceroyl phosphate + NADH + H+ (R01061, EC 1.2.1.12). Catalysed by glyceraldehyde 3-phosphate dehydrogenase (phosphorylating): gap (CFBP5875_17290).
3. 3-Phospho-D-glyceroyl phosphate <=> 3-Phospho-D-glycerate. ATP + 3-Phospho-D-glycerate <=> ADP + 3-Phospho-D-glyceroyl phosphate (R01512, EC 2.7.2.3). Catalysed by phosphoglycerate kinase: CFBP5875_17300.
4. 3-Phospho-D-glycerate <=> 2-Phospho-D-glycerate. 2-Phospho-D-glycerate <=> 3-Phospho-D-glycerate (R01518, EC 5.4.2.11, 5.4.2.12). Catalysed by 2,3-bisphosphoglycerate-independent phosphoglycerate mutase: CFBP5875_16305; 2,3-bisphosphoglycerate-dependent phosphoglycerate mutase: CFBP5875_10120.
5. 2-Phospho-D-glycerate <=> Phosphoenolpyruvate. 2-Phospho-D-glycerate <=> Phosphoenolpyruvate + H2O (R00658, EC 4.2.1.11). Catalysed by enolase 1/2/3: CFBP5875_05860.
6. Phosphoenolpyruvate => Pyruvate. ATP + Pyruvate <=> ADP + Phosphoenolpyruvate (R00200, EC 2.7.1.40). Catalysed by pyruvate kinase: pyk (CFBP5875_17420).

Reaction sequence 2:
1. Pyruvate + Thiamin diphosphate => 2-(alpha-Hydroxyethyl)thiamine diphosphate. Pyruvate + Thiamin diphosphate <=> 2-(alpha-Hydroxyethyl)thiamine diphosphate + CO2 (R00014, EC 1.2.4.1). Catalysed by pyruvate dehydrogenase E1 component subunit alpha: pdhA (CFBP5875_05870); pyruvate dehydrogenase E1 component subunit beta: CFBP5875_05875.
2. 2-(alpha-Hydroxyethyl)thiamine diphosphate + Enzyme N6-(lipoyl)lysine <=> [Dihydrolipoyllysine-residue acetyltransferase] S-acetyldihydrolipoyllysine + Thiamin diphosphate (R03270, EC 1.2.4.1). Catalysed by pyruvate dehydrogenase E1 component subunit alpha: pdhA; pyruvate dehydrogenase E1 component subunit beta: CFBP5875_05875.
3. [Dihydrolipoyllysine-residue acetyltransferase] S-acetyldihydrolipoyllysine <=> Acetyl-CoA + Enzyme N6-(dihydrolipoyl)lysine. Acetyl-CoA + Enzyme N6-(dihydrolipoyl)lysine <=> CoA + [Dihydrolipoyllysine-residue acetyltransferase] S-acetyldihydrolipoyllysine (R02569, EC 2.3.1.12). Catalysed by pyruvate dehydrogenase E2 component (dihydrolipoyllysine-residue acetyltransferase): CFBP5875_05880.
* Alternative to steps 1-3: Pyruvate => Acetyl-CoA. Pyruvate + CoA + NAD+ <=> Acetyl-CoA + CO2 + NADH + H+ (R00209, EC 1.2.1.104). Catalysed by pyruvate dehydrogenase E1 component subunit alpha: pdhA; pyruvate dehydrogenase E1 component subunit beta: CFBP5875_05875; dihydrolipoyl dehydrogenase: lpdA (CFBP5875_05890), CFBP5875_11575; pyruvate dehydrogenase E2 component (dihydrolipoyllysine-residue acetyltransferase): CFBP5875_05880.
4. Enzyme N6-(dihydrolipoyl)lysine <=> Enzyme N6-(lipoyl)lysine. Enzyme N6-(dihydrolipoyl)lysine + NAD+ <=> Enzyme N6-(lipoyl)lysine + NADH + H+ (R07618, EC 1.8.1.4). Catalysed by dihydrolipoyl dehydrogenase: lpdA, CFBP5875_11575.

Reaction sequence 3 (genes listed for only part of it):
1. alpha-D-Glucose => alpha-D-Glucose 6-phosphate. ATP + alpha-D-Glucose <=> ADP + alpha-D-Glucose 6-phosphate (R01786, EC 2.7.1.2). Catalysed by glucokinase: CFBP5875_13490.
2. alpha-D-Glucose 6-phosphate <=> D-Fructose 6-phosphate (R13199, EC 5.3.1.9). Catalysed by glucose-6-phosphate isomerase: CFBP5875_00435.
3. D-Fructose 6-phosphate => D-Fructose 1,6-bisphosphate. Reaction R00756 or R05805. No gene is listed for this step.
4. D-Fructose 1,6-bisphosphate <=> Glycerone phosphate + D-Glyceraldehyde 3-phosphate (R01068, EC 4.1.2.13). Catalysed by fructose-bisphosphate aldolase, class I: CFBP5875_17305.
5. Glycerone phosphate <=> D-Glyceraldehyde 3-phosphate. Reaction R01015 (CFBP5875_06725), as in step 1 of reaction sequence 1.
6. D-Glyceraldehyde 3-phosphate <=> 3-Phospho-D-glyceroyl phosphate. Reaction R01061 (gap), as in step 2 of reaction sequence 1.
7. 3-Phospho-D-glyceroyl phosphate <=> 3-Phospho-D-glycerate. Reaction R01512 (CFBP5875_17300), as in step 3 of reaction sequence 1.
8. 3-Phospho-D-glycerate <=> 2-Phospho-D-glycerate. Reaction R01518 (CFBP5875_16305, CFBP5875_10120), as in step 4 of reaction sequence 1.
9. 2-Phospho-D-glycerate <=> Phosphoenolpyruvate. Reaction R00658 (CFBP5875_05860), as in step 5 of reaction sequence 1.
10. Phosphoenolpyruvate => Pyruvate. Reaction R00200 (pyk), as in step 6 of reaction sequence 1.

Further reactions:
* Oxaloacetate => Phosphoenolpyruvate. ATP + Oxaloacetate <=> ADP + Phosphoenolpyruvate + CO2 (R00341, EC 4.1.1.49). Catalysed by phosphoenolpyruvate carboxykinase (ATP): CFBP5875_12765.
* alpha-D-Glucose <=> beta-D-Glucose (R01602, EC 5.1.3.3). Catalysed by aldose 1-epimerase: CFBP5875_12020, CFBP5875_19920, CFBP5875_22710.
* beta-D-Glucose => beta-D-Glucose 6-phosphate. ATP + beta-D-Glucose <=> ADP + beta-D-Glucose 6-phosphate (R01600, EC 2.7.1.2). Catalysed by glucokinase: CFBP5875_13490.
* alpha-D-Glucose 6-phosphate <=> beta-D-Glucose 6-phosphate (R02739, EC 5.3.1.9). Catalysed by glucose-6-phosphate isomerase: CFBP5875_00435.
* alpha-D-Glucose 6-phosphate <=> beta-D-Fructose 6-phosphate (R02740, EC 5.3.1.9). Catalysed by glucose-6-phosphate isomerase: CFBP5875_00435.
* D-Fructose 6-phosphate <=> D-Fructose 1,6-bisphosphate. Diphosphate + D-Fructose 6-phosphate <=> Orthophosphate + D-Fructose 1,6-bisphosphate (R00764, EC 2.7.1.90). Catalysed by diphosphate-dependent phosphofructokinase: CFBP5875_08990.
* Pyruvate <=> Phosphoenolpyruvate. ATP + Pyruvate + Orthophosphate <=> AMP + Phosphoenolpyruvate + Diphosphate (R00206, EC 2.7.9.1). Catalysed by pyruvate, orthophosphate dikinase: CFBP5875_02540.
* Acetate => Acetyl-CoA. ATP + Acetate + CoA <=> AMP + Diphosphate + Acetyl-CoA (R00235, EC 6.2.1.1). Catalysed by acetyl-CoA synthetase: acs (CFBP5875_12140).
* Acetaldehyde <=> Acetate. Acetaldehyde + NAD+ + H2O <=> Acetate + NADH + H+ (R00710, EC 1.2.1.3). Catalysed by aldehyde dehydrogenase (NAD+): CFBP5875_20890.
* Acetaldehyde <=> Acetate. Acetaldehyde + NADP+ + H2O <=> Acetate + NADPH + H+ (R00711, EC 1.2.1.-). Catalysed by aldehyde dehydrogenase: CFBP5875_09510.
* Ethanol <=> Acetaldehyde. Ethanol + NADP+ <=> Acetaldehyde + NADPH + H+ (R00746, EC 1.1.1.2). Catalysed by alcohol dehydrogenase (NADP+): CFBP5875_06435, CFBP5875_08575.
* Ethanol <=> Acetaldehyde. Ethanol + NAD+ <=> Acetaldehyde + NADH + H+ (R00754, EC 1.1.1.1). Catalysed by S-(hydroxymethyl)glutathione dehydrogenase / alcohol dehydrogenase: CFBP5875_06955; alcohol dehydrogenase, propanol-preferring: adhP (CFBP5875_01630), CFBP5875_09155.
* D-Glucose 1-phosphate <=> alpha-D-Glucose 6-phosphate (R00959, EC 5.4.2.2). Catalysed by phosphoglucomutase: CFBP5875_19875.

Compounds on the reference map, across all species:
Pyruvate; Acetyl-CoA; D-Glucose; Acetate; Oxaloacetate; Thiamin diphosphate; Phosphoenolpyruvate; Acetaldehyde; D-Fructose 6-phosphate; D-Glucose 1-phosphate; Glycerone phosphate; D-Glyceraldehyde 3-phosphate; (S)-Lactate; 3-Phospho-D-glycerate; beta-D-Glucose; 3-Phospho-D-glyceroyl phosphate; alpha-D-Glucose; D-Fructose 1,6-bisphosphate; Ethanol; 2-Phospho-D-glycerate; alpha-D-Glucose 6-phosphate; 2,3-Bisphospho-D-glycerate; beta-D-Glucose 6-phosphate; Salicin; 2-(alpha-Hydroxyethyl)thiamine diphosphate; Arbutin; Arbutin 6-phosphate; Salicin 6-phosphate; Enzyme N6-(lipoyl)lysine; Enzyme N6-(dihydrolipoyl)lysine; [Dihydrolipoyllysine-residue acetyltransferase] S-acetyldihydrolipoyllysine

Name of this pathway: Glycolysis / Gluconeogenesis - Agrobacterium pusense CFBP5875
KEGG pathway rpus00010
Class: Metabolism > Carbohydrate metabolism

Glycolysis is the process of converting glucose into pyruvate and generating small amounts of ATP (energy) and NADH (reducing power). It is a central pathway that produces important precursor metabolites: six-carbon compounds of glucose-6P and fructose-6P and three-carbon compounds of glycerone-P, glyceraldehyde-3P, glycerate-3P, phosphoenolpyruvate, and pyruvate. Acetyl-CoA, another important precursor metabolite, is produced by oxidative decarboxylation of pyruvate. When the enzyme genes of this pathway are examined in completely sequenced genomes, the reaction steps of three-carbon compounds from glycerone-P to pyruvate form a conserved core module, which is found in almost all organisms and which sometimes contains operon structures in bacterial genomes. Gluconeogenesis is a synthesis pathway of glucose from noncarbohydrate precursors. It is essentially a reversal of glycolysis with minor variations of alternative paths.

Modules complete in this genome:
* Glycolysis, core module involving three-carbon compounds (M00002)
* Pyruvate oxidation, pyruvate => acetyl-CoA (M00307)

Related pathways:
* Citrate cycle (TCA cycle); Pentose phosphate pathway; Starch and sucrose metabolism; Pyruvate metabolism; Propanoate metabolism; Carbon fixation by Calvin cycle
